# Histidine metabolism - Acromyrmex echinatior (Panamanian leafcutter ant)
KEGG pathway aec00340
Organism: Acromyrmex echinatior (Panamanian leafcutter ant) (Eukaryotes > Animals > Insects > Hymenoptera)
Projected from a reference pathway through KEGG orthologs, so not all of it need apply to this organism.
Class: Metabolism > Amino acid metabolism

Reactions
* Imidazole-4-acetaldehyde => Imidazole-4-acetate. Imidazole-4-acetaldehyde + NAD+ + H2O <=> Imidazole-4-acetate + NADH + H+ (R04065, EC 1.2.1.3). Catalysed by aldehyde dehydrogenase (NAD+): 105147180, Aldh (105148298); aldehyde dehydrogenase family 7 member A1: Aldh7A1 (105151044).
* Carnosine => L-Histidine. Carnosine + H2O <=> beta-Alanine + L-Histidine (R01166, EC 3.4.13.18). Catalysed by cytosolic nonspecific dipeptidase: Cndp2 (105147021).
* L-Histidine => Histamine. L-Histidine <=> Histamine + CO2 (R01167, EC 4.1.1.22). Catalysed by histidine decarboxylase: Hdc (105152935).
* Carnosine => beta-Alanyl-N(pi)-methyl-L-histidine. S-Adenosyl-L-methionine + Carnosine <=> S-Adenosyl-L-homocysteine + beta-Alanyl-N(pi)-methyl-L-histidine (R02144, EC 2.1.1.22). Catalysed by carnosine N-methyltransferase: 105144359.

Compounds on the reference map, across all species
L-Glutamate; 2-Oxoglutarate; L-Aspartate; 5-Phospho-alpha-D-ribose 1-diphosphate; L-Histidine; Carnosine; Histamine; N-Formimino-L-glutamate; Urocanate; L-Histidinol; N-Formyl-L-aspartate; N-Formyl-L-glutamate; L-Histidinol phosphate; N(pi)-Methyl-L-histidine; beta-Alanyl-N(pi)-methyl-L-histidine; 3-(Imidazol-4-yl)-2-oxopropyl phosphate; L-Histidinal; 1-(5-Phospho-D-ribosyl)-ATP; Phosphoribosyl-AMP; Imidazole-4-acetate; Imidazol-5-yl-pyruvate; N-Formimino-L-aspartate; 4-Imidazolone-5-propanoate; 1-(5-Phosphoribosyl)imidazole-4-acetate; D-erythro-1-(Imidazol-4-yl)glycerol 3-phosphate; 1-(5'-Phosphoribosyl)-5-amino-4-imidazolecarboxamide; 5-(5-Phospho-D-ribosylaminoformimino)-1-(5-phosphoribosyl)-imidazole-4-carboxamide; N-(5'-Phospho-D-1'-ribulosylformimino)-5-amino-1-(5''-phospho-D-ribosyl)-4-imidazolecarboxamide; N-Methylhistamine; Imidazole-4-acetaldehyde; (1-Ribosylimidazole)-4-acetate; 4-Imidazolone-5-acetate; 4-(beta-Acetylaminoethyl)imidazole; Hydantoin-5-propionate; Imidazole lactate; Ergothioneine; Thiourocanic acid; 4-Oxoglutaramate; Hercynine; Methylimidazole acetaldehyde; Methylimidazoleacetic acid; N-Carbamyl-L-glutamate; Isoglutamine; Formylisoglutamine; Dihydrourocanate; S-(Hercyn-2-yl)-L-cysteine S-oxide; gamma-L-Glutamyl-S-(hercyn-2-yl)-L-cysteine S-oxide

Related pathways
* Pentose phosphate pathway; Purine metabolism; Alanine, aspartate and glutamate metabolism
